# Nitrogen metabolism - Paracidovorax citrulli
KEGG pathway aav00910
Organism: Paracidovorax citrulli (Prokaryotes > Bacteria > Betaproteobacteria > Paracidovorax)
Projected from a reference pathway through KEGG orthologs, so not all of it need apply to this organism.
Class: Metabolism > Energy metabolism

The biological process of the nitrogen cycle is a complex interplay among different microorganisms catalyzing different reactions, where nitrogen is found in various oxidation states ranging from +5 in nitrate to -3 in ammonia. The core nitrogen cycle involves four reduction pathways and two oxidation pathways. Nitrogen fixation is the process of reducing atmospheric molecular nitrogen to ammonia, a biologically useful reduced form incorporated into amino acids and other vital compounds. The ability of fixing atmospheric nitrogen by the nitrogenase enzyme complex is present in restricted prokaryotes (diazotrophs). The other reduction pathways are assimilatory nitrate reduction and dissimilatory nitrate reduction both for conversion to ammonia, and denitrification. Denitrification is a respiration in which nitrate or nitrite is reduced as a terminal electron acceptor under low oxygen or anoxic conditions, producing gaseous nitrogen compounds (N2, NO and N2O) to the atmosphere. The two oxidation pathways are nitrification and anaerobic ammonium oxidation (anammox). Nitrification is the oxidation of ammonia (NH3) with oxygen into nitrite followed by the oxidation of nitrite into nitrate. The first step is performed by ammonia-oxidizing microorganisms (e.g., Nitrosomonas and Nitrosococcus) and the second step by nitrite-oxidizing microorganisms (e.g., Nitrobacter). Anammox is a biochemical process of oxidizing ammonium (NH4+) into dinitrogen gas (N2) using nitrite as an electron acceptor. It occurs in the anammoxosome, a membrane bound compartment inside the cytoplasm, of anammox bacteria (e.g., Planctomycetes).

## Assimilatory nitrate reduction, nitrate => ammonia (module M00531, complete in this genome)
1) Nitrate <=> Nitrite. Nitrite + Acceptor + H2O <=> Nitrate + Reduced acceptor (R00798, EC 1.7.99.-). Catalysed by nitrate reductase / nitrite oxidoreductase, alpha subunit: Aave_0661; nitrate reductase / nitrite oxidoreductase, beta subunit: Aave_0662; assimilatory nitrate reductase catalytic subunit: Aave_2105; nitrate reductase gamma subunit: Aave_0664.
2) Nitrite => Ammonia. Ammonia + 3 NAD+ + 2 H2O <=> Nitrite + 3 NADH + 3 H+ (R00787, EC 1.7.1.4). Catalysed by nitrite reductase [NAD(P)H] small subunit: Aave_2106; nitrite reductase [NAD(P)H] large subunit: Aave_2107. Alternatively: Ammonia + 3 NADP+ + 2 H2O <=> Nitrite + 3 NADPH + 3 H+ (R00789, EC 1.7.1.4). Catalysed by nitrite reductase [NAD(P)H] small subunit: Aave_2106; nitrite reductase [NAD(P)H] large subunit: Aave_2107.

## Further reactions
- Nitrate => Nitrite. Nitrate + Hydroquinone <=> Nitrite + Quinone + H2O (R09497, EC 1.7.5.1). Catalysed by nitrate reductase / nitrite oxidoreductase, alpha subunit: Aave_0661; nitrate reductase / nitrite oxidoreductase, beta subunit: Aave_0662; nitrate reductase gamma subunit: Aave_0664.
- Ammonia => L-Glutamine. ATP + L-Glutamate + Ammonia <=> ADP + Orthophosphate + L-Glutamine (R00253, EC 6.3.1.2). Catalysed by glutamine synthetase: Aave_1442.
- L-Glutamate <=> Ammonia. L-Glutamate + NAD+ + H2O <=> 2-Oxoglutarate + Ammonia + NADH + H+ (R00243, EC 1.4.1.3). Catalysed by glutamate dehydrogenase (NAD(P)+): Aave_0188.
- L-Glutamate <=> Ammonia. L-Glutamate + NADP+ + H2O <=> 2-Oxoglutarate + Ammonia + NADPH + H+ (R00248, EC 1.4.1.13, 1.4.1.3). Catalysed by glutamate dehydrogenase (NAD(P)+): Aave_0188; glutamate synthase (NADPH) large chain: Aave_1008; glutamate synthase (NADPH) small chain: Aave_1009.
- L-Glutamine => L-Glutamate. 2 L-Glutamate + NADP+ <=> L-Glutamine + 2-Oxoglutarate + NADPH + H+ (R00114, EC 1.4.1.13). Catalysed by glutamate synthase (NADPH) large chain: Aave_1008; glutamate synthase (NADPH) small chain: Aave_1009.
- CO2 => HCO3-. HCO3- + H+ <=> CO2 + H2O (R10092, EC 4.2.1.1). Catalysed by carbonic anhydrase: Aave_0666, Aave_2100, Aave_4370; carbonic anhydrase: Aave_1318.
- 2-Nitropropane => Nitrite. Ethylnitronate + Oxygen + Reduced FMN <=> Acetaldehyde + Nitrite + FMN + H2O (R00025, EC 1.13.12.16). Catalysed by nitronate monooxygenase: Aave_0271, Aave_2171.

## Other genes on the map
- Aave_0659: major facilitator superfamily MFS_1 [K02575]
- Aave_0660: nitrite transporter [K02575]
- Aave_2147: twin-arginine translocation pathway signal [K15576]
- Aave_2146: nitrate ABC transporter, inner membrane subunit [K15577]
- Aave_2145: nitrate ABC transporter, ATPase subunits C and D [K15578; EC 7.3.2.4]

## Modules complete in this genome
- Assimilatory nitrate reduction, nitrate => ammonia (M00531)
